A KEGG organism pathway
Organism: Cyanistes caeruleus (blue tit) (Eukaryotes > Animals > Birds > Passeriformes)
The steps and any description are KEGG's general ones. This genome's genes are matched to them by orthology.

Reaction sequence 1
Step 1: Choline => Choline phosphate. ATP + Choline <=> ADP + Choline phosphate (R01021, EC 2.7.1.32). Catalysed by choline/ethanolamine kinase: CHKA (111930711).
Step 2: Choline phosphate => CDP-choline. CTP + Choline phosphate <=> Diphosphate + CDP-choline (R01890, EC 2.7.7.15). Catalysed by choline-phosphate cytidylyltransferase: PCYT1A (111933441), PCYT1B (111922907).
Step 3: CDP-choline => Phosphatidylcholine. CDP-choline + 1,2-Diacyl-sn-glycerol <=> CMP + Phosphatidylcholine (R01321, EC 2.7.8.2). Catalysed by diacylglycerol cholinephosphotransferase: CHPT1 (111936201); choline/ethanolamine phosphotransferase: CEPT1 (111939633).

Reaction sequence 2
Step 1: Phosphatidylethanolamine => Phosphatidyl-N-methylethanolamine. S-Adenosyl-L-methionine + Phosphatidylethanolamine <=> S-Adenosyl-L-homocysteine + Phosphatidyl-N-methylethanolamine (R02056, EC 2.1.1.17). Catalysed by phosphatidylethanolamine/phosphatidyl-N-methylethanolamine N-methyltransferase: PEMT (111936140).
Step 2: Phosphatidyl-N-methylethanolamine => Phosphatidyl-N-dimethylethanolamine. S-Adenosyl-L-methionine + Phosphatidyl-N-methylethanolamine <=> S-Adenosyl-L-homocysteine + Phosphatidyl-N-dimethylethanolamine (R03424, EC 2.1.1.71). Catalysed by phosphatidylethanolamine/phosphatidyl-N-methylethanolamine N-methyltransferase: PEMT.
Step 3: Phosphatidyl-N-dimethylethanolamine => Phosphatidylcholine. S-Adenosyl-L-methionine + Phosphatidyl-N-dimethylethanolamine <=> S-Adenosyl-L-homocysteine + Phosphatidylcholine (R01320, EC 2.1.1.71). Catalysed by phosphatidylethanolamine/phosphatidyl-N-methylethanolamine N-methyltransferase: PEMT.

Reaction sequence 3
Step 1: Ethanolamine => Ethanolamine phosphate. ATP + Ethanolamine <=> ADP + Ethanolamine phosphate (R01468, EC 2.7.1.82). Catalysed by ethanolamine kinase: ETNK1 (111923315), ETNK2 (111939692); choline/ethanolamine kinase: CHKA.
Step 2: Ethanolamine phosphate => CDP-ethanolamine. CTP + Ethanolamine phosphate <=> Diphosphate + CDP-ethanolamine (R02038, EC 2.7.7.14). Catalysed by ethanolamine-phosphate cytidylyltransferase: PCYT2 (111937494).
Step 3: CDP-ethanolamine => Phosphatidylethanolamine. CDP-ethanolamine + 1,2-Diacyl-sn-glycerol <=> CMP + Phosphatidylethanolamine (R02057, EC 2.7.8.1). Catalysed by ethanolaminephosphotransferase: SELENOI (111927327), 111924880; choline/ethanolamine phosphotransferase: CEPT1.

Reaction sequence 4 (genes listed for only part of it)
Step 1: Phosphatidate => CDP-diacylglycerol. CTP + Phosphatidate <=> Diphosphate + CDP-diacylglycerol (R01799, EC 2.7.7.41). Catalysed by phosphatidate cytidylyltransferase: CDS1 (111928855), CDS2 (111938776).
Step 2: CDP-diacylglycerol => Phosphatidylserine. Reaction R01800. No gene is listed for this step.
Step 3: Phosphatidylserine => Phosphatidylethanolamine. Phosphatidylserine <=> Phosphatidylethanolamine + CO2 (R02055, EC 4.1.1.65). Catalysed by phosphatidylserine decarboxylase: PISD (111936613).

Further reactions
  Choline => Acetylcholine. Acetyl-CoA + Choline <=> CoA + Acetylcholine (R01023, EC 2.3.1.6). Catalysed by choline O-acetyltransferase: CHAT (111931590).
  Phosphatidylcholine => Phosphatidate. Phosphatidylcholine + H2O <=> Phosphatidate + Choline (R01310, EC 3.1.4.4). Catalysed by phospholipase D1/2: PLD1 (111933332); phospholipase D3/4: PLD4 (111929757).
  Phosphatidate => 1,2-Diacyl-sn-glycerol. Phosphatidate + H2O <=> 1,2-Diacyl-sn-glycerol + Orthophosphate (R02239, EC 3.1.3.4). Catalysed by phospholipid phosphatase: PLPP3 (111932890), PLPP1 (111941443), PLPP2 (111940297); phosphatidate phosphatase LPIN: LPIN2 (111923997), LPIN1 (111925964), LPIN3 (111938258); diacylglycerol diphosphate phosphatase / phosphatidate phosphatase: PLPP4 (111931370), PLPP5 (111938855).
  1,2-Diacyl-sn-glycerol => Phosphatidate. ATP + 1,2-Diacyl-sn-glycerol <=> ADP + Phosphatidate (R02240, EC 2.7.1.107). Catalysed by diacylglycerol kinase (ATP): DGKB (111924273), 111929289, DGKZ (111930183), DGKH (111934754), 111933739, DGKD (111933667), DGKI (111936691), DGKQ (111941225), DGKE (111937387).
  Phosphatidylcholine => 1-Acyl-sn-glycero-3-phosphocholine. Phosphatidylcholine + H2O <=> 1-Acyl-sn-glycero-3-phosphocholine + Fatty acid (R01315, EC 3.1.1.4). Catalysed by secretory phospholipase A2: PLA2G1B (111936596), PLA2G12A (111927777), PLA2G10 (111936259), PLA2G12B (111931457), PROCA1 (111937947), 111938461, 111938462, 111938524, 111939398; phospholipase B1, membrane-associated: PLB1 (111927632); cytosolic phospholipase A2: PLA2G4A (111932478), 111930078, 111930079, PLA2G4F (111930080), 111930225, 111930226, 111930228, 111930229, 111930230; calcium-independent phospholipase A2: PLA2G6 (111931233).
  1-Acyl-sn-glycero-3-phosphocholine => Phosphatidylcholine. Acyl-CoA + 1-Acyl-sn-glycero-3-phosphocholine <=> CoA + Phosphatidylcholine (R01318, EC 2.3.1.23). Catalysed by lysophosphatidylcholine acyltransferase / lyso-PAF acetyltransferase: LPCAT2 (111934581), LPCAT1 (111925329); lysophospholipid acyltransferase 5: LPCAT3 (111938172).
  Phosphatidylcholine => 1-Acyl-sn-glycero-3-phosphocholine. Phosphatidylcholine + Sterol <=> 1-Acyl-sn-glycero-3-phosphocholine + Steryl ester (R02114, EC 2.3.1.43). Catalysed by lecithin-cholesterol acyltransferase: LCAT (111934506).
  1-Acyl-sn-glycero-3-phosphocholine => sn-Glycero-3-phosphocholine. 1-Acyl-sn-glycero-3-phosphocholine + H2O <=> sn-Glycero-3-phosphocholine + Fatty acid (R02746, EC 3.1.1.5). Catalysed by lysophospholipase I: LYPLA1 (111922380); lysophospholipase III: PLA2G15 (111934773); phospholipase B1, membrane-associated: PLB1; lysophospholipid hydrolase: PNPLA7 (111936835).
  sn-Glycero-3-phosphocholine => sn-Glycerol 3-phosphate + Choline. sn-Glycero-3-phosphocholine + H2O <=> Choline + sn-Glycerol 3-phosphate (R01030, EC 3.1.4.2). Catalysed by glycerophosphocholine phosphodiesterase GPCPD1: GPCPD1 (111926646).
  sn-Glycerol 3-phosphate <=> Glycerone phosphate. sn-Glycerol 3-phosphate + NAD+ <=> Glycerone phosphate + NADH + H+ (R00842, EC 1.1.1.8). Catalysed by glycerol-3-phosphate dehydrogenase (NAD+): 111932270, GPD1L (111923508), GPD1 (111940483).
  Glycerone phosphate => Acylglycerone phosphate. Acyl-CoA + Glycerone phosphate <=> CoA + Acylglycerone phosphate (R01013, EC 2.3.1.42). Catalysed by glyceronephosphate O-acyltransferase: GNPAT (111927077).
  1-Acyl-sn-glycerol 3-phosphate => Phosphatidate. Phosphatidate + CoA <=> 1-Acyl-sn-glycerol 3-phosphate + Acyl-CoA (R02241, EC 2.3.1.51). Catalysed by lysophosphatidate acyltransferase: AGPAT2 (111936866), 111937618, AGPAT1 (111940052), AGPAT1 (111945090); lysocardiolipin and lysophospholipid acyltransferase: LCLAT1 (111926297); lysophospholipid acyltransferase 1/2: MBOAT2 (111926048), MBOAT1 (111923923); lysophosphatidic acid acyltransferase / lysophosphatidylinositol acyltransferase: AGPAT3 (111927254), AGPAT4 (111926949); lysophosphatidiate acyltransferase: AGPAT5 (111926035).
  sn-Glycerol 3-phosphate <=> Glycerone phosphate. sn-Glycerol 3-phosphate + FAD <=> Glycerone phosphate + FADH2 (R00848, EC 1.1.5.3). Catalysed by glycerol-3-phosphate dehydrogenase: GPD2 (111932397).
  sn-Glycerol 3-phosphate => 1-Acyl-sn-glycerol 3-phosphate. sn-Glycerol 3-phosphate + Acyl-CoA <=> 1-Acyl-sn-glycerol 3-phosphate + CoA (R00851, EC 2.3.1.15). Catalysed by glycerol-3-phosphate O-acyltransferase 1/2: GPAM (111931316), GPAT2 (111938898); glycerol-3-phosphate O-acyltransferase 3/4: 111928865, 111928866, GPAT4 (111938860).
  CDP-glycerol => sn-Glycerol 3-phosphate. CDP-glycerol + H2O <=> CMP + sn-Glycerol 3-phosphate (R00855, EC 3.6.1.16). Catalysed by manganese-dependent ADP-ribose/CDP-alcohol diphosphatase: ADPRM (111937534).
  Phosphatidylcholine => Phosphatidylserine. Phosphatidylcholine + L-Serine <=> Phosphatidylserine + Choline (R07377). Catalysed by phosphatidylserine synthase 1: PTDSS1 (111924524).
  Phosphatidylserine => 2-Acyl-sn-glycero-3-phosphoserine. Phosphatidylserine + H2O <=> 2-Acyl-sn-glycero-3-phosphoserine + Fatty acid (R04034, EC 3.1.1.111). Catalysed by phosphatidylserine sn-1 acylhydrolase: PLA1A (111943176).
  2-Acyl-sn-glycero-3-phosphocholine => sn-Glycero-3-phosphocholine. 2-Acyl-sn-glycero-3-phosphocholine + H2O <=> sn-Glycero-3-phosphocholine + Fatty acid (R02747, EC 3.1.1.5). Catalysed by lysophospholipase II: LYPLA2 (111939123); phospholipase B1, membrane-associated: PLB1; lysophospholipid hydrolase: PNPLA7.
  Phosphatidylethanolamine => Phosphatidate. Phosphatidylethanolamine + H2O <=> Ethanolamine + Phosphatidate (R02051, EC 3.1.4.4). Catalysed by phospholipase D1/2: PLD1; phospholipase D3/4: PLD4.
  Ethanolamine phosphate => Acetaldehyde. Ethanolamine phosphate + H2O <=> Acetaldehyde + Ammonia + Orthophosphate (R00748, EC 4.2.3.2). Catalysed by ethanolamine-phosphate phospho-lyase: ETNPPL (111927770).
  Phosphatidylethanolamine => 1-Acyl-sn-glycero-3-phosphoethanolamine. Phosphatidylethanolamine + H2O <=> 1-Acyl-sn-glycero-3-phosphoethanolamine + Fatty acid (R02053, EC 3.1.1.4). Catalysed by secretory phospholipase A2: PLA2G1B, PLA2G12A, PLA2G10, PLA2G12B, PROCA1, 111938461, 111938462, 111938524, 111939398; phospholipase B1, membrane-associated: PLB1; cytosolic phospholipase A2: PLA2G4A, 111930078, 111930079, PLA2G4F, 111930225, 111930226, 111930228, 111930229, 111930230; calcium-independent phospholipase A2: PLA2G6.
  1-Acyl-sn-glycero-3-phosphoethanolamine => sn-Glycero-3-phosphoethanolamine. 1-Acyl-sn-glycero-3-phosphoethanolamine + H2O <=> Fatty acid + sn-Glycero-3-phosphoethanolamine (R03416, EC 3.1.1.5). Catalysed by lysophospholipase I: LYPLA1; phospholipase B1, membrane-associated: PLB1; lysophospholipid hydrolase: PNPLA7.
  sn-Glycero-3-phosphoethanolamine => Ethanolamine + sn-Glycerol 3-phosphate. sn-Glycero-3-phosphoethanolamine + H2O <=> Ethanolamine + sn-Glycerol 3-phosphate (R01470, EC 3.1.4.2). Catalysed by glycerophosphocholine phosphodiesterase GPCPD1: GPCPD1.
  1-Acyl-sn-glycero-3-phosphoethanolamine => Phosphatidylethanolamine. Phosphatidylethanolamine + CoA <=> 1-Acyl-sn-glycero-3-phosphoethanolamine + Acyl-CoA (R04480, EC 2.3.1.23). Catalysed by lysophospholipid acyltransferase 5: LPCAT3; lysophospholipid acyltransferase 1/2: MBOAT2, MBOAT1.
  2-Acyl-sn-glycero-3-phosphoethanolamine => sn-Glycero-3-phosphoethanolamine. 2-Acyl-sn-glycero-3-phosphoethanolamine + H2O <=> Fatty acid + sn-Glycero-3-phosphoethanolamine (R03417, EC 3.1.1.5). Catalysed by lysophospholipase II: LYPLA2; phospholipase B1, membrane-associated: PLB1; lysophospholipid hydrolase: PNPLA7.
  Phosphatidylethanolamine => Phosphatidylserine. Phosphatidylethanolamine + L-Serine <=> Phosphatidylserine + Ethanolamine (R07376, EC 2.7.8.29). Catalysed by phosphatidylserine synthase 2: PTDSS2 (111930577).
  CDP-diacylglycerol => Phosphatidylglycerophosphate. CDP-diacylglycerol + sn-Glycerol 3-phosphate <=> CMP + Phosphatidylglycerophosphate (R01801, EC 2.7.8.5). Catalysed by CDP-diacylglycerol---glycerol-3-phosphate 3-phosphatidyltransferase: PGS1 (111937479).
  CDP-diacylglycerol + Phosphatidylglycerol => Cardiolipin. Phosphatidylglycerol + CDP-diacylglycerol <=> Cardiolipin + CMP (R02030, EC 2.7.8.41). Catalysed by cardiolipin synthase (CMP-forming): CRLS1 (111926552).
  Monolysocardiolipin => Cardiolipin. Acyl-CoA + Monolysocardiolipin <=> CoA + Cardiolipin (R09037, EC 2.3.1.-). Catalysed by lysocardiolipin and lysophospholipid acyltransferase: LCLAT1.
  1-Acylglycerophosphoinositol => 1-Phosphatidyl-D-myo-inositol. Acyl-CoA + 1-Acylglycerophosphoinositol <=> CoA + 1-Phosphatidyl-D-myo-inositol (R09034, EC 2.3.1.-). Catalysed by lysocardiolipin and lysophospholipid acyltransferase: LCLAT1; lysophosphatidic acid acyltransferase / lysophosphatidylinositol acyltransferase: AGPAT3, AGPAT4.
  1-Acyl-sn-glycero-3-phosphoserine => Phosphatidylserine. Acyl-CoA + 1-Acyl-sn-glycero-3-phosphoserine <=> CoA + Phosphatidylserine (R09035, EC 2.3.1.-). Catalysed by lysophospholipid acyltransferase 5: LPCAT3; lysophospholipid acyltransferase 1/2: MBOAT2, MBOAT1.
  1-Acyl-sn-glycero-3-phosphoglycerol => Phosphatidylglycerol. Acyl-CoA + 1-Acyl-sn-glycero-3-phosphoglycerol <=> CoA + Phosphatidylglycerol (R09036, EC 2.3.1.-). Catalysed by lysophosphatidylcholine acyltransferase / lyso-PAF acetyltransferase: LPCAT2, LPCAT1; lysocardiolipin and lysophospholipid acyltransferase: LCLAT1; lysophosphatidylglycerol acyltransferase 1: LPGAT1 (111926175).

This pathway is Glycerophospholipid metabolism - Cyanistes caeruleus (blue tit).
KEGG pathway ccae00564
Class: Metabolism > Lipid metabolism

Modules complete in this genome
  Phosphatidylcholine (PC) biosynthesis, choline => PC (M00090)
  Phosphatidylcholine (PC) biosynthesis, PE => PC (M00091)
  Phosphatidylethanolamine (PE) biosynthesis, ethanolamine => PE (M00092)
